Organism: Enterococcus rotai. Proteins placed by automatic annotation (unreviewed entries).

Sub-pathway: UMP from uracil
Step 1 of 1: uracil phosphoribosyltransferase (EC 2.4.2.9). Genes: upp (ATZ35_15355, A0A0U2XBZ4)
  UMP + diphosphate = 5-phospho-alpha-D-ribose 1-diphosphate + uracil [RHEA:13017]

Sub-pathway: UMP from uridine
Step 1 of 1: uridine/cytidine kinase (EC 2.7.1.48). Genes: udk (ATZ35_07930, A0A0U2XAG2)
  uridine + ATP = UMP + ADP + H(+) [RHEA:16825]
  cytidine + ATP = CMP + ADP + H(+) [RHEA:24674]

Pathway: UMP biosynthesis via salvage pathway (pyrimidine metabolism) in Enterococcus rotai.
